Organism: Oleiphilus messinensis. Proteins placed by automatic annotation (unreviewed entries).

Sub-pathway: protoheme from protoporphyrin-IX
Step 1 of 1: protoporphyrin ferrochelatase (EC 4.98.1.1); coproporphyrin ferrochelatase (EC 4.99.1.9). Genes: hemH (OLMES_4813, A0A1Y0IE62)
  heme b + 2 H(+) = protoporphyrin IX + Fe(2+) [RHEA:22584]
  Fe-coproporphyrin III + 2 H(+) = coproporphyrin III + Fe(2+) [RHEA:49572]

Not placed at a step:
Other members. Genes: hemY (OLMES_0369, A0A1Y0I4Y5)

Pathway: protoheme biosynthesis (porphyrin-containing compound metabolism) in Oleiphilus messinensis.
